Cationic antimicrobial peptide (CAMP) resistance - Clostridium caseinilyticum
KEGG pathway ccak01503
Organism: Clostridium caseinilyticum (Prokaryotes > Bacteria > Clostridia > Clostridium)
The steps and any description are KEGG's general ones. This genome's genes are matched to them by orthology.
Only part of this genome's gene assignments is listed here.
Class: Human Diseases > Drug resistance: antimicrobial

Cationic antimicrobial peptides (CAMPs) play an important role in host defense against microbial infection and are key components of the innate immune response. These are found among all classes of life ranging from prokaryotes to humans. In addition to the natural peptides, thousands of synthetic variants have been produced. CAMPs weaken the integrity of the bacterial inner and outer membranes and subsequently kill bacterial cells. On the other hand, bacteria have developed a number of mechanisms against CAMPs. These resistance mechanisms include decreased affinity to CAMPs by substitution of anionic cell surface constituents with cationic molecules; biosynthesis and crosslinking of cell envelope components; external trapping mechanisms that bind or neutralize the CAMPs by direct secretion of proteins, or the release of CAMPs binding molecules from the host cell surface; membrane efflux pumps; and production of peptidases.

Interactions and regulation (reference wiring, genes placed by orthology)
* dltC binds D-Alanine.

Genes
* ACFLKC_07995: N-acetylmuramoyl-L-alanine amidase [K01448; EC 3.5.1.28]
* dltA (ACFLKC_14730): D-alanine--poly(phosphoribitol) ligase subunit 1 [K03367; EC 6.1.1.13]
* dltD (ACFLKC_14715): D-alanine transfer protein [K03740]
* dltC (ACFLKC_14720): D-alanine--poly(phosphoribitol) ligase subunit 2 [K14188; EC 6.1.1.13]
